MapMan bin: External stimuli response > symbiont > solute transport > phosphate transporter (PT4)
Species: Magnolia biondii
Database: MapMan bin assignment (PLAZA 5.0)
Identifier: 26.10.4.2
Parent bin: External stimuli response > symbiont > solute transport

Genes assigned to this bin (2):
- MBI07_g20445_MAGBIO
- MBI07_g20442_MAGBIO
